Organism: Aliidongia dinghuensis. Proteins placed by automatic annotation (unreviewed entries).

Sub-pathway: L-glutamate from L-proline
Step 2 of 2: L-glutamate gamma-semialdehyde dehydrogenase (EC 1.2.1.88); proline dehydrogenase (EC 1.5.5.2). Genes: putA (GCM10011611_38090, A0A8J3E4Z7)
  L-glutamate 5-semialdehyde + NAD(+) + H2O = L-glutamate + NADH + 2 H(+) [RHEA:30235]
  L-proline + a quinone = (S)-1-pyrroline-5-carboxylate + a quinol + H(+) [RHEA:23784]

Pathway: L-proline degradation into L-glutamate (amino-acid degradation) in Aliidongia dinghuensis.
